# RNA processing > pre-mRNA splicing > spliceosome-associated non-snRNP MOS4-associated complex (MAC) > recruitment to spliceosome

Organism: Citrus clementina
Source: MapMan bin assignment (PLAZA 5.0)

RNA processing > pre-mRNA splicing > spliceosome-associated non-snRNP MOS4-associated complex (MAC) > recruitment to spliceosome > arginine methyltransferase (PRMT5/CAU1) (1):
LOC18053925

Identifier: 16.2.5.3
Parent bin: RNA processing > pre-mRNA splicing > spliceosome-associated non-snRNP MOS4-associated complex (MAC)
Child terms with annotated genes: RNA processing > pre-mRNA splicing > spliceosome-associated non-snRNP MOS4-associated complex (MAC) > recruitment to spliceosome > arginine methyltransferase (PRMT5/CAU1) (1)
